A KEGG organism pathway
Organism: Companilactobacillus crustorum (Prokaryotes > Bacteria > Bacilli > Companilactobacillus)
Projected from a reference pathway through KEGG orthologs, so not all of it need apply to this organism.

Genes
BI355_1550: putative undecaprenyl-phosphate N-acetylglucosaminyl 1-phosphate transferase [K02851; EC 2.7.8.33, 2.7.8.35]
BI355_1476: hypothetical protein [K11936; EC 2.4.1.-]
BI355_1805: hypothetical protein [K11936; EC 2.4.1.-]

The pathway described above: Exopolysaccharide biosynthesis - Companilactobacillus crustorum
KEGG pathway lct00543
Class: Metabolism > Glycan biosynthesis and metabolism

Extracellular polysaccharides or exopolysaccharides (EPS) are diverse macromolecules synthesized by microorganisms and secreted into the surrounding environment. Major parts of biofilms for bacterial communities are formed by exopolysaccharides, such as colonic acid, alginate, Psl polysaccharide, poly-N-acetyl-glucosamine and vibrio polysaccharide. Other examples of EPSs include amylovoran and stewartan in plant-pathogenic bacteria, as well as industrially used xanthan.
